# Protein translocation > chloroplast > inner envelope TIC translocation system > AAA-ATPase motor complex > FtsH12-FtsHi subcomplex

Organism: Allium sativum
Source: MapMan bin assignment (PLAZA 5.0)

Protein translocation > chloroplast > inner envelope TIC translocation system > AAA-ATPase motor complex > FtsH12-FtsHi subcomplex > component FtsH12 (1):
- Asa5G00287

Protein translocation > chloroplast > inner envelope TIC translocation system > AAA-ATPase motor complex > FtsH12-FtsHi subcomplex > component FtsHi (4):
Asa5G03315, Asa2G03824, Asa8G04052, Asa0G00400

Identifier: 23.1.3.4.1
Parent bin: Protein translocation > chloroplast > inner envelope TIC translocation system > AAA-ATPase motor complex
Child terms with annotated genes: Protein translocation > chloroplast > inner envelope TIC translocation system > AAA-ATPase motor complex > FtsH12-FtsHi subcomplex > component FtsH12 (1); Protein translocation > chloroplast > inner envelope TIC translocation system > AAA-ATPase motor complex > FtsH12-FtsHi subcomplex > component FtsHi (4)
